Pathway: Biosynthesis of various antibiotics - Streptomyces tubercidicus
KEGG pathway stud00998
Organism: Streptomyces tubercidicus (Prokaryotes > Bacteria > Actinomycetota > Streptomyces)
Projected from a reference pathway through KEGG orthologs, so not all of it need apply to this organism.
Class: Metabolism > Biosynthesis of other secondary metabolites

Reactions:
  Anthraniloyl-CoA => 2-Methylquinolin-4-ol. Anthraniloyl-CoA + 2 Malonyl-CoA <=> 2-Methylquinolin-4-ol + 3 CO2 + 3 CoA (R12049, EC 2.3.1.-). Catalysed by acyl carrier protein: STRTU_000462, STRTU_000889, STRTU_001459, STRTU_004942.
  L-Aspartate => (2S)-2-Nitrobutanedioate. L-Aspartate + 3 NADPH + 3 H+ + 3 Oxygen <=> (2S)-2-Nitrobutanedioate + 3 NADP+ + 4 H2O (R12907, EC 1.14.13.248). Catalysed by L-aspartate N-monooxygenase (nitrosuccinate-forming): STRTU_000145, STRTU_004997.
  1-Deoxypentalenate => Pentalenate. 1-Deoxypentalenate + Reduced ferredoxin + Oxygen <=> Pentalenate + Oxidized ferredoxin + H2O (R10158, EC 1.14.15.11). Catalysed by pentalenic acid synthase: STRTU_001148.
  O-Phospho-L-serine => N-[(2S)-2-Amino-2-carboxyethyl]-L-glutamate. O-Phospho-L-serine + L-Glutamate <=> N-[(2S)-2-Amino-2-carboxyethyl]-L-glutamate + Orthophosphate (R11705, EC 2.5.1.140). Catalysed by N-(2-amino-2-carboxyethyl)-L-glutamate synthase: sbnA (STRTU_006566), sbnA (STRTU_006582).

Compounds on the reference map, across all species:
ATP; Pyruvate; Acetyl-CoA; L-Glutamate; 2-Oxoglutarate; Oxaloacetate; L-Aspartate; FMN; L-Arginine; L-Serine; Phosphoenolpyruvate; L-Ornithine; L-Tyrosine; Malonyl-CoA; D-Fructose 6-phosphate; Nitrite; D-Glucose 6-phosphate; Anthranilate; Isopentenyl diphosphate; 3-Phospho-D-glycerate; Chorismate; Prephenate; D-Erythrose 4-phosphate; Geranylgeranyl diphosphate; L-Aspartate 4-semialdehyde; trans,trans-Farnesyl diphosphate; O-Acetyl-L-serine; O-Phospho-L-serine; 3-(4-Hydroxyphenyl)pyruvate; Puromycin; Pentalenene; Anthraniloyl-CoA; 3-Phosphonopyruvate; Phosphonoacetaldehyde; L-2,3-Diaminopropanoate; N(omega)-Hydroxyarginine; 2-Hydroxyethylphosphonate; (S)-2-Hydroxypropylphosphonate; Fosfomycin; 3'-Keto-3'-deoxy-ATP; 3'-Keto-3'-deoxy-AMP; 3'-Amino-3'-deoxy-AMP; N6,N6,O-Tridemethylpuromycin-5'-phosphate; N-Acetyl-N6,N6,O-tridemethylpuromycin-5'-phosphate; N-Acetyl-N6,O-didemethylpuromycin-5'-phosphate; N-Acetyl-O-demethylpuromycin-5'-phosphate; N-Acetyl-O-demethylpuromycin; N-Acetylpuromycin; Hydroxyurea; Cycloserine; Fumagillin; Aurachin D; 3-Amino-4-hydroxybenzoate; Kanosamine; Kanosamine 6-phosphate; Terpentetriene; Terpentedienyl diphosphate; Pentalen-13-al; Pentalenolactone F; Pentalenolactone D; 1-Deoxy-11-oxopentalenate; Neopentalenolactone D; 1-Deoxy-11beta-hydroxypentalenate; 1-Deoxypentalenate; Pentalenate; Pentalenolactone; O-Ureido-L-serine; O-Ureido-D-serine; 3-Dehydro-D-glucose 6-phosphate; L-Dihydroanticapsin; L-Anticapsin; Bacilysin; 3-[(4R)-4-Hydroxycyclohexa-1,5-dien-1-yl]-2-oxopropanoate; N3-Fumaroyl-L-2,3-diaminopropanoate; Dapdiamide A; Dapdiamide B; Dapdiamide C; 3-{[(2E)-4-Amino-4-oxobut-2-enoyl]amino}-L-alanine; 3-[(1E,4R)-4-Hydroxycyclohex-2-en-1-ylidene]-2-oxopropanoate; (3E)-3-[(1R,5R,6S)-5-Hydroxy-7-oxabicyclo[4.1.0]heptan-2-ylidene]-2-oxopropanoate; 3-[(1R,2S,5R,6S)-5-Hydroxy-7-oxabicyclo[4.1.0]heptan-2-yl]-2-oxopropanoate; Terpentecin; Aurachin B; 4-Hydroxy-2-methyl-3-oxo-4-[(2E,6E)-farnesyl]-3,4-dihydroquinoline 1-oxide; Aurachin C; N-[(2S)-2-Amino-2-carboxyethyl]-L-glutamate; 8-Amino-8-demethylriboflavin; Roseoflavin; 8-Demethyl-8-(methylamino)riboflavin; 8-Demethyl-8-formylriboflavin 5'-phosphate; 8-Carboxy-8-demethylriboflavin 5'-phosphate; 8-Amino-8-demethylriboflavin 5'-phosphate; 2-Methylquinolin-4-ol; Aurachin B epoxide; Aurachin A; Cytidine 5'-{[hydroxy(2-hydroxyethyl)phosphonoyl]phosphate}; Cytidine 5'-({hydroxy[(S)-2-hydroxypropyl]phosphonoyl}phosphate); (2S)-2-Nitrobutanedioate; Cremeomycin; 3-Amino-2-hydroxy-4-methoxybenzoate; 3-Amino-2,4-dihydroxybenzoate; (+)-exo-beta-Bergamotene; Fumagillol; 5-Dehydrofumagillol; 5-Dehydro-6-demethoxyfumagillol; 5-Dehydro-6-demethoxy-6-hydroxyfumagillol; Prefumagillin; Dodecapentaenoyl-[acyl-carrier protein]

Drugs:
  Puromycin (USAN)

Related pathways:
  Glycolysis / Gluconeogenesis; Citrate cycle (TCA cycle); Pentose phosphate pathway; Arginine biosynthesis; Alanine, aspartate and glutamate metabolism; Glycine, serine and threonine metabolism; Phenylalanine, tyrosine and tryptophan biosynthesis; Phosphonate and phosphinate metabolism; Terpenoid backbone biosynthesis
